Organism: Lachancea lanzarotensis. Proteins placed by automatic annotation (unreviewed entries).

Member. Genes: LALA0_S03e09120g (A0A0C7N181)
  ATP + H2O = ADP + phosphate + H(+) [RHEA:13065]
Other members. Genes: MEF1 (LALA0_S15e01090g, A0A0C7NF41)

Pathway: polypeptide chain elongation (protein biosynthesis) in Lachancea lanzarotensis.
